Pathway: Galactose metabolism - Neodiprion pinetum (white pine sawfly)
KEGG pathway npt00052
Organism: Neodiprion pinetum (white pine sawfly) (Eukaryotes > Animals > Insects > Hymenoptera)
Derived from the reference map by orthology, which does not show that the pathway is active here.
Class: Metabolism > Carbohydrate metabolism

Galactose degradation, Leloir pathway, galactose => alpha-D-glucose-1P (module M00632, complete in this genome)
1) D-Galactose <=> alpha-D-Galactose (R10619, EC 5.1.3.3). Catalysed by aldose 1-epimerase: 124215815, 124221194.
2) alpha-D-Galactose => alpha-D-Galactose 1-phosphate. ATP + alpha-D-Galactose <=> ADP + alpha-D-Galactose 1-phosphate (R01092, EC 2.7.1.6). Catalysed by galactokinase: 124212761, 124223716.
3) alpha-D-Galactose 1-phosphate + UDP-glucose <=> UDP-alpha-D-galactose + D-Glucose 1-phosphate. UDP-glucose + alpha-D-Galactose 1-phosphate <=> D-Glucose 1-phosphate + UDP-alpha-D-galactose (R00955, EC 2.7.7.12). Catalysed by UDPglucose--hexose-1-phosphate uridylyltransferase: Galt (124223481).
4) UDP-alpha-D-galactose <=> UDP-glucose. UDP-glucose <=> UDP-alpha-D-galactose (R00291, EC 5.1.3.2). Catalysed by UDP-glucose 4-epimerase: Gale (124214890), 124223801.

Further reactions
* D-Galactose <=> Galactitol. D-Galactose + NADH + H+ <=> Galactitol + NAD+ (R01093, EC 1.1.1.21). Catalysed by aldehyde reductase: 124222362, 124222364, 124222365, 124222367, 124222368.
* D-Tagatose 6-phosphate <=> D-Tagatose 1,6-bisphosphate. D-Tagatose 6-phosphate + ATP <=> D-Tagatose 1,6-bisphosphate + ADP (R03236, EC 2.7.1.11). Catalysed by 6-phosphofructokinase 1: Pfk (124212861).
* D-Tagatose 6-phosphate <=> D-Tagatose 1,6-bisphosphate. CTP + D-Tagatose 6-phosphate <=> CDP + D-Tagatose 1,6-bisphosphate (R03237, EC 2.7.1.11). Catalysed by 6-phosphofructokinase 1: Pfk.
* D-Tagatose 6-phosphate <=> D-Tagatose 1,6-bisphosphate. UTP + D-Tagatose 6-phosphate <=> UDP + D-Tagatose 1,6-bisphosphate (R03238, EC 2.7.1.11). Catalysed by 6-phosphofructokinase 1: Pfk.
* D-Tagatose 6-phosphate <=> D-Tagatose 1,6-bisphosphate. ITP + D-Tagatose 6-phosphate <=> IDP + D-Tagatose 1,6-bisphosphate (R03239, EC 2.7.1.11). Catalysed by 6-phosphofructokinase 1: Pfk.
* D-Galactose <=> Galactitol. D-Galactose + NADPH + H+ <=> Galactitol + NADP+ (R01095, EC 1.1.1.21). Catalysed by aldehyde reductase: 124222362, 124222364, 124222365, 124222367, 124222368.
* Lactose => alpha-D-Glucose + D-Galactose. Lactose + H2O <=> alpha-D-Glucose + D-Galactose (R01678, EC 3.2.1.23). Catalysed by beta-galactosidase: 124220412.
* alpha-D-Glucose <=> alpha-D-Glucose 6-phosphate. ATP + alpha-D-Glucose <=> ADP + alpha-D-Glucose 6-phosphate (R01786, EC 2.7.1.1). Catalysed by hexokinase: 124217950, Hex-A (124222357).
* alpha-D-Glucose 6-phosphate <=> alpha-D-Glucose. alpha-D-Glucose 6-phosphate + H2O <=> alpha-D-Glucose + Orthophosphate (R01788, EC 3.1.3.9). Catalysed by glucose-6-phosphatase: 124216517.
* Sucrose => D-Glucose + D-Fructose. Sucrose + H2O <=> D-Fructose + D-Glucose (R00801, EC 3.2.1.20). Catalysed by alpha-glucosidase: 124212905, 124212906, 124213371, 124213372, 124213374, 124213758, 124213759, 124213760, 124213762, 124216758, 138190294; lysosomal alpha-glucosidase: 124223283, 124223285.
* D-Glucose 1-phosphate <=> UDP-glucose. UTP + D-Glucose 1-phosphate <=> Diphosphate + UDP-glucose (R00289, EC 2.7.7.9). Catalysed by UTP--glucose-1-phosphate uridylyltransferase: UGP (124217866).
* D-Glucose 1-phosphate <=> alpha-D-Glucose 6-phosphate (R00959, EC 5.4.2.2). Catalysed by phosphoglucomutase: Pgm1 (124224876); phosphoglucomutase / phosphopentomutase: Pgm2a (124213830).

Modules complete in this genome
* Galactose degradation, Leloir pathway, galactose => alpha-D-glucose-1P (M00632)
* UDP-Gal biosynthesis, Gal => UDP-Gal (M00554)
